A KEGG organism pathway
Organism: Paraburkholderia acidiphila (Prokaryotes > Bacteria > Betaproteobacteria > Paraburkholderia)
Genes are placed on KEGG's reference pathway by orthology. The organism may not use every step.

Reaction sequence 1
Step 1: Uracil <=> 5,6-Dihydrouracil. 5,6-Dihydrouracil + NAD+ <=> Uracil + NADH + H+ (R00977, EC 1.3.1.1). Catalysed by dihydropyrimidine dehydrogenase (NAD+) subunit PreT: FAZ97_28755; dihydropyrimidine dehydrogenase (NAD+) subunit PreA: preA (FAZ97_28750).
Step 2: 5,6-Dihydrouracil <=> 3-Ureidopropionate. 5,6-Dihydrouracil + H2O <=> 3-Ureidopropionate (R02269, EC 3.5.2.2). Catalysed by dihydropyrimidinase: hydA (FAZ97_28740).
Step 3: 3-Ureidopropionate => beta-Alanine. 3-Ureidopropionate + H2O <=> beta-Alanine + CO2 + Ammonia (R00905, EC 3.5.1.6). Catalysed by beta-ureidopropionase / N-carbamoyl-L-amino-acid hydrolase: FAZ97_04035, FAZ97_26465, FAZ97_28395, FAZ97_28760, FAZ97_33250.
Step 4: New starting compound: Thymine <=> (R)-5,6-Dihydrothymine. (R)-5,6-Dihydrothymine + NAD+ <=> Thymine + NADH + H+ (R11026, EC 1.3.1.1). Catalysed by dihydropyrimidine dehydrogenase (NAD+) subunit PreT: FAZ97_28755; dihydropyrimidine dehydrogenase (NAD+) subunit PreA: preA.
Step 5: (R)-5,6-Dihydrothymine <=> (R)-3-Ureidoisobutyrate. (R)-5,6-Dihydrothymine + H2O <=> (R)-3-Ureidoisobutyrate (R03055, EC 3.5.2.2). Catalysed by dihydropyrimidinase: hydA.
Step 6: (R)-3-Ureidoisobutyrate => (R)-3-Amino-2-methylpropanoate. (R)-3-Ureidoisobutyrate + H2O <=> (R)-3-Amino-2-methylpropanoate + CO2 + Ammonia (R04666, EC 3.5.1.6). Catalysed by beta-ureidopropionase / N-carbamoyl-L-amino-acid hydrolase: FAZ97_04035, FAZ97_26465, FAZ97_28395, FAZ97_28760, FAZ97_33250.

Reaction sequence 2
Step 1: UDP => dUDP. dUDP + Thioredoxin disulfide + H2O <=> Thioredoxin + UDP (R02018, EC 1.17.4.1). Catalysed by ribonucleoside-diphosphate reductase alpha chain: FAZ97_12195, FAZ97_16260; ribonucleoside-diphosphate reductase beta chain: FAZ97_12190.
Step 2: dUDP <=> dUTP. ATP + dUDP <=> ADP + dUTP (R02331, EC 2.7.4.6). Catalysed by nucleoside-diphosphate kinase: FAZ97_05840.
Step 3: dUTP => dUMP. dUTP + H2O <=> dUMP + Diphosphate (R02100, EC 3.6.1.23). Catalysed by dUTP diphosphatase: FAZ97_11040.
Step 4: dUMP => dTMP. dUMP + 5,10-Methylenetetrahydrofolate <=> Dihydrofolate + dTMP (R02101, EC 2.1.1.45). Catalysed by thymidylate synthase: FAZ97_10005.
Step 5: dTMP => dTDP. ATP + dTMP <=> ADP + dTDP (R02094, EC 2.7.4.9). Catalysed by dTMP kinase: FAZ97_07090.
Step 6: dTDP <=> dTTP. ATP + dTDP <=> ADP + dTTP (R02093, EC 2.7.4.6). Catalysed by nucleoside-diphosphate kinase: FAZ97_05840.

Reaction sequence 3
Step 1: UMP <=> UDP. ATP + UMP <=> ADP + UDP (R00158, EC 2.7.4.22). Catalysed by uridylate kinase: FAZ97_06310.
Step 2: UDP <=> UTP. ATP + UDP <=> ADP + UTP (R00156, EC 2.7.4.6). Catalysed by nucleoside-diphosphate kinase: FAZ97_05840.
Step 3: UTP => CTP. ATP + UTP + Ammonia <=> ADP + Orthophosphate + CTP (R00571, EC 6.3.4.2). Catalysed by CTP synthase: FAZ97_05750. Alternatively: ATP + UTP + L-Glutamine + H2O <=> ADP + Orthophosphate + CTP + L-Glutamate (R00573, EC 6.3.4.2). Catalysed by CTP synthase: FAZ97_05750.
Step 4: CTP <=> CDP. ATP + CDP <=> ADP + CTP (R00570, EC 2.7.4.6). Catalysed by nucleoside-diphosphate kinase: FAZ97_05840.

Reaction sequence 4
Step 1: ADP => dADP. dADP + Thioredoxin disulfide + H2O <=> Thioredoxin + ADP (R02017, EC 1.17.4.1). Catalysed by ribonucleoside-diphosphate reductase alpha chain: FAZ97_12195, FAZ97_16260; ribonucleoside-diphosphate reductase beta chain: FAZ97_12190.
Step 2: dADP => dATP. ATP + dADP <=> ADP + dATP (R01137, EC 2.7.4.6). Catalysed by nucleoside-diphosphate kinase: FAZ97_05840.
Step 3: New starting compound: GDP => dGDP. dGDP + Thioredoxin disulfide + H2O <=> GDP + Thioredoxin (R02019, EC 1.17.4.1). Catalysed by ribonucleoside-diphosphate reductase alpha chain: FAZ97_12195, FAZ97_16260; ribonucleoside-diphosphate reductase beta chain: FAZ97_12190.
Step 4: dGDP => dGTP. ATP + dGDP <=> ADP + dGTP (R01857, EC 2.7.4.6). Catalysed by nucleoside-diphosphate kinase: FAZ97_05840.
Step 5: New starting compound: CDP => dCDP. dCDP + Thioredoxin disulfide + H2O <=> Thioredoxin + CDP (R02024, EC 1.17.4.1). Catalysed by ribonucleoside-diphosphate reductase alpha chain: FAZ97_12195, FAZ97_16260; ribonucleoside-diphosphate reductase beta chain: FAZ97_12190.
Step 6: dCDP <=> dCTP. ATP + dCDP <=> ADP + dCTP (R02326, EC 2.7.4.6). Catalysed by nucleoside-diphosphate kinase: FAZ97_05840.
Step 7: New starting compound: UDP => dUDP. Reaction R02018 (FAZ97_12195, FAZ97_16260, FAZ97_12190), as in step 1 of reaction sequence 2.
Step 8: dUDP <=> dUTP. Reaction R02331 (FAZ97_05840), as in step 2 of reaction sequence 2.

Reaction sequence 5
Step 1: L-Glutamine => Carbamoyl phosphate. 2 ATP + L-Glutamine + HCO3- + H2O <=> 2 ADP + Orthophosphate + L-Glutamate + Carbamoyl phosphate (R00575, EC 6.3.5.5). Catalysed by carbamoyl-phosphate synthase large subunit: carB (FAZ97_09495); carbamoyl-phosphate synthase small subunit: carA (FAZ97_09500).
Step 2: Carbamoyl phosphate => N-Carbamoyl-L-aspartate. Carbamoyl phosphate + L-Aspartate <=> Orthophosphate + N-Carbamoyl-L-aspartate (R01397, EC 2.1.3.2). Catalysed by aspartate carbamoyltransferase catalytic subunit: FAZ97_03170, FAZ97_15265.
Step 3: N-Carbamoyl-L-aspartate <=> (S)-Dihydroorotate. (S)-Dihydroorotate + H2O <=> N-Carbamoyl-L-aspartate (R01993, EC 3.5.2.3). Catalysed by dihydroorotase: pyrC (FAZ97_02060), FAZ97_03175.
Step 4: (S)-Dihydroorotate <=> Orotate. (S)-Dihydroorotate + Quinone <=> Orotate + Hydroquinone (R01868, EC 1.3.5.2). Catalysed by dihydroorotate dehydrogenase: FAZ97_07995.
Step 5: Orotate + 5-Phospho-alpha-D-ribose 1-diphosphate <=> Orotidine 5'-phosphate. Orotidine 5'-phosphate + Diphosphate <=> Orotate + 5-Phospho-alpha-D-ribose 1-diphosphate (R01870, EC 2.4.2.10). Catalysed by orotate phosphoribosyltransferase: FAZ97_13370.
Step 6: Orotidine 5'-phosphate => UMP. Orotidine 5'-phosphate <=> UMP + CO2 (R00965, EC 4.1.1.23). Catalysed by orotidine-5'-phosphate decarboxylase: pyrF (FAZ97_01825).

Further reactions
Uracil => (Z)-3-Ureidoacrylate peracid. Uracil + Reduced FMN + Oxygen <=> (Z)-3-Ureidoacrylate peracid + FMN (R09936, EC 1.14.99.46). Catalysed by flavin reductase: FAZ97_24760.
3-Oxopropanoate => 3-Hydroxypropanoate. 3-Hydroxypropanoate + NADP+ <=> 3-Oxopropanoate + NADPH + H+ (R09289, EC 1.1.1.-). Catalysed by 3-hydroxy acid dehydrogenase / malonic semialdehyde reductase: ydfG (FAZ97_11325).
Uracil => UMP. UMP + Diphosphate <=> Uracil + 5-Phospho-alpha-D-ribose 1-diphosphate (R00966, EC 2.4.2.9). Catalysed by uracil phosphoribosyltransferase: FAZ97_04360; pyrimidine operon attenuation protein / uracil phosphoribosyltransferase: pyrR (FAZ97_03165).
UMP => Uridine. UMP + H2O <=> Uridine + Orthophosphate (R00963, EC 3.1.3.5). Catalysed by 5'-nucleotidase: FAZ97_12095; 5'/3'-nucleotidase: surE (FAZ97_07505), surE (FAZ97_19940).
Uracil <=> Pseudouridine 5'-phosphate. Uracil + D-Ribose 5-phosphate <=> Pseudouridine 5'-phosphate + H2O (R01055, EC 4.2.1.70). Catalysed by pseudouridylate synthase: FAZ97_27815.
Uridine <=> Uracil. Uridine + Orthophosphate <=> Uracil + alpha-D-Ribose 1-phosphate (R01876, EC 2.4.2.2). Catalysed by purine/pyrimidine-nucleoside phosphorylase: FAZ97_14950.
dUMP => dUDP. ATP + dUMP <=> ADP + dUDP (R02098, EC 2.7.4.9). Catalysed by dTMP kinase: FAZ97_07090.
dUMP => Deoxyuridine. dUMP + H2O <=> Deoxyuridine + Orthophosphate (R02102, EC 3.1.3.5). Catalysed by 5'-nucleotidase: FAZ97_12095; 5'/3'-nucleotidase: surE.
dTMP => Thymidine. dTMP + H2O <=> Thymidine + Orthophosphate (R01569, EC 3.1.3.5). Catalysed by 5'-nucleotidase: FAZ97_12095; 5'/3'-nucleotidase: surE.
Thymidine <=> Thymine + 2-Deoxy-D-ribose 1-phosphate. Thymidine + Orthophosphate <=> Thymine + 2-Deoxy-D-ribose 1-phosphate (R01570, EC 2.4.2.2). Catalysed by purine/pyrimidine-nucleoside phosphorylase: FAZ97_14950.
dTTP => dTMP. dTTP + H2O <=> dTMP + Diphosphate (R11323, EC 3.6.1.-). Catalysed by nucleoside triphosphate pyrophosphatase: FAZ97_04325.
UTP => UMP. UTP + H2O <=> UMP + Diphosphate (R00662, EC 3.6.1.-). Catalysed by nucleoside triphosphate pyrophosphatase: FAZ97_04325.
UTP => dUTP. UTP + Formate <=> dUTP + CO2 + H2O (R11635, EC 1.1.98.6). Catalysed by ribonucleoside-triphosphate reductase (formate): FAZ97_19430.
CTP => CMP. CTP + H2O <=> CMP + Diphosphate (R00515, EC 3.6.1.-). Catalysed by nucleoside triphosphate pyrophosphatase: FAZ97_04325.
Cytosine => Uracil. Cytosine + H2O <=> Uracil + Ammonia (R00974, EC 3.5.4.1). Catalysed by cytosine/creatinine deaminase: FAZ97_05575.
Cytosine <=> Cytidine. Cytidine + Orthophosphate <=> Cytosine + alpha-D-Ribose 1-phosphate (R02296, EC 2.4.2.2). Catalysed by purine/pyrimidine-nucleoside phosphorylase: FAZ97_14950.
CMP => Cytidine. CMP + H2O <=> Cytidine + Orthophosphate (R00511, EC 3.1.3.5). Catalysed by 5'-nucleotidase: FAZ97_12095; 5'/3'-nucleotidase: surE.
CMP <=> CDP. ATP + CMP <=> ADP + CDP (R00512, EC 2.7.4.25). Catalysed by CMP/dCMP kinase: FAZ97_10245.
dCMP => Deoxycytidine. dCMP + H2O <=> Deoxycytidine + Orthophosphate (R01664, EC 3.1.3.5). Catalysed by 5'-nucleotidase: FAZ97_12095; 5'/3'-nucleotidase: surE.
dCMP <=> dCDP. ATP + dCMP <=> ADP + dCDP (R01665, EC 2.7.4.25). Catalysed by CMP/dCMP kinase: FAZ97_10245.
2'-Deoxy-5-hydroxymethylcytidine-5'-diphosphate => 2'-Deoxy-5-hydroxymethylcytidine-5'-triphosphate. 2'-Deoxy-5-hydroxymethylcytidine-5'-diphosphate + ATP <=> 2'-Deoxy-5-hydroxymethylcytidine-5'-triphosphate + ADP (R00139, EC 2.7.4.6). Catalysed by nucleoside-diphosphate kinase: FAZ97_05840.
dCTP => dUTP. dCTP + H2O <=> dUTP + Ammonia (R02325, EC 3.5.4.13). Catalysed by dCTP deaminase: FAZ97_03760.
CTP => dCTP. CTP + Formate <=> dCTP + CO2 + H2O (R11636, EC 1.1.98.6). Catalysed by ribonucleoside-triphosphate reductase (formate): FAZ97_19430.
5-Methylcytosine => Thymine. 5-Methylcytosine + H2O <=> Thymine + Ammonia (R01411, EC 3.5.4.1). Catalysed by cytosine/creatinine deaminase: FAZ97_05575.
3'-UMP => Uridine. 3'-UMP + H2O <=> Uridine + Orthophosphate (R01877, EC 3.1.3.6). Catalysed by 5'/3'-nucleotidase: surE.
3'-CMP => Cytidine. 3'-CMP + H2O <=> Cytidine + Orthophosphate (R02370, EC 3.1.3.6). Catalysed by 5'/3'-nucleotidase: surE.

Name of this pathway: Pyrimidine metabolism - Paraburkholderia acidiphila
KEGG pathway pacp00240
Class: Metabolism > Nucleotide metabolism

Modules complete in this genome
Pyrimidine degradation, uracil => beta-alanine, thymine => 3-aminoisobutanoate (M00046)
Pyrimidine ribonucleotide biosynthesis, UMP => UDP/UTP,CDP/CTP (M00052)
Deoxyribonucleotide biosynthesis, ADP/GDP/CDP/UDP => dATP/dGTP/dCTP/dUTP (M00053)
Pyrimidine deoxyribonucleotide biosynthesis, UDP => dTTP (M00938)
